fructose 2,6-bisphosphate biosynthesis

Organism: Musa balbisiana
Source: MbalbisianaCyc enzyme list, placed on PMN pathways by enzyme name (computationally predicted pathway/genome database)

Identifier: PWY66-423
Pathway class: Metabolic Regulator Biosynthesis
Evidence in the reference record: computational

Summary (from the reference record of this pathway):
General Background Fructose-2,6-bisphosphate is a potent allosteric regulator with dual simultaneous functions. It is an activator of phosphofructokinase and an inhibitor of fructose-1,6-bisphosphatase, the key rate-limiting enzymes of glycolysis and gluconeogenesis, respectively [PMID 1657152, 8393580, 7574501]. In plants β-D-fructose 2,6-bisphosphate is a key regulator of primary carbohydrate metabolism in photosynthetic tissues [PMID 10899575]. An increased concentration of intracellular β-D-fructose 2,6-bisphosphate increases glycolytic flux, while at low concentrations of the metabolite, there is a net increase in gluconeogenic flux [PMID 12379646]. The metabolic role of β-D-fructose 2,6-bisphosphate has great potential for therapeutic intervention in type II diabetes [PMID 11165514]. About this Pathway Mammals and plants have bifunctional 6-phosphofructo-2-kinase/fructose-2,6-bisphosphatases (PFK/FBPases) that catalyze both the synthesis and degradation of β-D-fructose 2,6-bisphosphate due to two independent catalytic domains in a single polypeptide chain. The kinase domain is localized within the amino-terminal part of the enzyme, and the bisphosphatase domain is in the carboxy-terminal region [PMID 16839880].TIGAR, a novel p53-inducible protein, only catalyzes the dephosphorylation of β-D-fructose 2,6-bisphosphate. In fungi two different enzymes catalyze the two functions. It has been suggested that the primary role of the enzyme is protection against oxidative stress [PMID 16839880]. It increases flux through gluconeogenesis, which increases the isomerization of β-D-fructofuranose 6-phosphate to D-glucopyranose 6-phosphate. The latter metabolite is diverted into the pentose phosphate pathway resulting in the generation of NADPH required for glutathione-peroxide redox reactions and glutathione-glutaredoxin redox reactions and production of glutathione, an important anti-oxidant.

Steps:
1. H2O + β-D-fructose 2,6-bisphosphate => phosphate + β-D-fructofuranose 6-phosphate (EC 3.1.3.46; 3.1.3.46-RXN)
   enzyme: fructose-2,6-bisphosphatase, encoded by ITC1587_BCHR5_G14646, ITC1587_BCHR9_G28191, ITC1587_BCHR11_G34228, ITC1587_BCHR9_G25151
   follows step 2
2. β-D-fructofuranose 6-phosphate + ATP => H+ + β-D-fructose 2,6-bisphosphate + ADP (EC 2.7.1.105; 6-PHOSPHOFRUCTO-2-KINASE-RXN)
   enzyme: fructose-6P, 2 kinase, encoded by ITC1587_BCHR5_G14646, ITC1587_BCHR9_G28191, ITC1587_BCHR11_G34228, ITC1587_BCHR9_G25151

Genes (4): ITC1587_BCHR5_G14646, ITC1587_BCHR9_G28191, ITC1587_BCHR11_G34228, ITC1587_BCHR9_G25151
